[NiFe] hydrogenase maturation in Rhodococcus ruber BKS 20-38

Class: Protein modification. Proteins placed by automatic annotation (unreviewed entries).

Member. Genes: G352_06109 (M2ZFY6)
  C-terminal L-cysteinyl-[HypE protein] + carbamoyl phosphate + ATP + H2O = C-terminal S-carboxamide-L-cysteinyl-[HypE protein] + AMP + phosphate + diphosphate + H(+) [RHEA:55636]
